Cell wall organisation > cutin and suberin > cuticular lipid formation > alkane-forming pathway
Asparagus officinalis, MapMan bin assignment (PLAZA 5.0)

Identifier: 21.9.1.7
Parent bin: Cell wall organisation > cutin and suberin > cuticular lipid formation
Child terms with annotated genes: Cell wall organisation > cutin and suberin > cuticular lipid formation > alkane-forming pathway > CER1-CER3 alkane-forming complex (12)

Cell wall organisation > cutin and suberin > cuticular lipid formation > alkane-forming pathway > CER1-CER3 alkane-forming complex (12):
evm.TU.AsparagusV1_01.3441.V1.1, evm.TU.AsparagusV1_04.3389.V1.1, evm.TU.AsparagusV1_05.2557.V1.1, evm.TU.AsparagusV1_05.3442.V1.1, evm.TU.AsparagusV1_06.1977.V1.1, evm.TU.AsparagusV1_06.511.V1.1, evm.TU.AsparagusV1_07.1988.V1.1, evm.TU.AsparagusV1_07.854.V1.1, evm.TU.AsparagusV1_08.38.V1.1, evm.TU.AsparagusV1_09.858.V1.1, evm.TU.AsparagusV1_09.865.V1.1, evm.TU.AsparagusV1_10.1903.V1.1
